Organism: Chelatococcus composti. Proteins placed by automatic annotation (unreviewed entries).

Sub-pathway: CMP-3-deoxy-D-manno-octulosonate from 3-deoxy-D-manno-octulosonate and CTP
Step 1 of 1: 3-deoxy-manno-octulosonate cytidylyltransferase (EC 2.7.7.38). Genes: kdsB (HNQ73_000834, A0A841KB29)
  3-deoxy-alpha-D-manno-oct-2-ulosonate + CTP = CMP-3-deoxy-beta-D-manno-octulosonate + diphosphate [RHEA:23448]

Pathway: CMP-3-deoxy-D-manno-octulosonate biosynthesis (nucleotide-sugar biosynthesis) in Chelatococcus composti.
